Organism: Rattus norvegicus (translated from human by orthology)
Evidence: text mining, prediction, high-throughput screens or automatic expansion of pathway diagrams; not curated as such by hand

Text-mined or predicted regulation:
Esr1 induces transcription of [this gene product] [ExTRI; PMID 23024775]
Transcription factors without a cited paper, each regulates transcription of [this gene product]: A0A8I5ZMQ8 [ENCODE-proximal, PAZAR, DoRothEA confidence D]; A6K2T4 [ARACNe-GTEx, ENCODE-proximal, ReMap, DoRothEA confidence C]; Egr1 [PAZAR, DoRothEA confidence D]; F7EYG9 [ARACNe-GTEx, HOCOMOCO, ReMap, DoRothEA confidence B]; Rad21 [ENCODE-proximal]

Target: A0A023ILQ2
Identifier: A0A023ILQ2